A KEGG organism pathway
Organism: Thermophilibacter immobilis (Prokaryotes > Bacteria > Actinomycetota > Thermophilibacter)
Projected from a reference pathway through KEGG orthologs, so not all of it need apply to this organism.
Only part of this genome's gene assignments is listed here.

Interactions and regulation (reference wiring, genes placed by orthology)
* Key: -> activation, -| inhibition, => induced expression, =| repressed expression, --- binding, -+- dissociation, ..> indirect effect, -/- lost interaction, ... state change.
* Orthophosphate is linked to INP52_06265 [phoR] (relation type not given)
* Potassium cation -> INP52_03745 [kdpD]

Genes
* INP52_04895: NAD-dependent malic enzyme [K00027; EC 1.1.1.38]
* INP52_06775: thiolase family protein [K00626; EC 2.3.1.9]
* INP52_07030: thiolase family protein [K00626; EC 2.3.1.9]
* INP52_03100: glutamine synthetase [K01915; EC 6.3.1.2]
* INP52_03290: glutamine synthetase III [K01915; EC 6.3.1.2]
* INP52_02005: CpaF family protein [K02283; EC 7.4.2.8]
* INP52_02020: class III signal peptide-containing protein [K02651]
* INP52_07685: amino acid adenylation domain-containing protein [K03367; EC 6.1.1.13]
* dltB (INP52_07680): membrane protein involved in D-alanine export [K03739]
* dltD (INP52_07670): D-alanine transfer protein [K03740]
* INP52_06265: two-component sensor histidine kinase [K07636; EC 2.7.13.3]
* INP52_03745: DUF4118 domain-containing protein [K07646; EC 2.7.13.3]
* dltC (INP52_07675): D-alanine--poly(phosphoribitol) ligase subunit DltC [K14188; EC 6.1.1.13]
* INP52_03930: D-alanine--D-alanine ligase [K15739; EC 6.1.2.1]
* INP52_02950: sensor histidine kinase [K20487; EC 2.7.13.3]
* INP52_02925: lantibiotic protection ABC transporter ATP-binding protein [K20490]
* INP52_02935: lantibiotic ABC transporter permease [K20492]

The pathway described above: Two-component system - Thermophilibacter immobilis
KEGG pathway tio02020
Class: Environmental Information Processing > Signal transduction

Two-component signal transduction systems enable bacteria to sense, respond, and adapt to changes in their environment or in their intracellular state. Each two-component system consists of a sensor protein-histidine kinase (HK) and a response regulator (RR). In the prototypical two-component pathway, the sensor HK phosphorylates its own conserved His residue in response to a signal(s) in the environment. Subsequently, the phosphoryl group of HK is transferred onto a specific Asp residue on the RR. The activated RR can then effect changes in cellular physiology, often by regulating gene expression. Two-component pathways thus often enable cells to sense and respond to stimuli by inducing changes in transcription.
